Pathway: Toluene degradation - Moraxella haemolytica
KEGG pathway mhac00623
Organism: Moraxella haemolytica (Prokaryotes > Bacteria > other Gammaproteobacteria > Moraxella)
Projected from a reference pathway through KEGG orthologs, so not all of it need apply to this organism.
Class: Metabolism > Xenobiotics biodegradation and metabolism

Reactions:
4-Methylcatechol => 3-Methyl-cis,cis-hexadienedioate. 4-Methylcatechol + Oxygen <=> 3-Methyl-cis,cis-hexadienedioate (R05299, EC 1.13.11.1). Catalysed by catechol 1,2-dioxygenase: catA (LU276_00875).
3-Methyl-cis,cis-hexadienedioate => 4-Methylmuconolactone. 4-Methylmuconolactone <=> 3-Methyl-cis,cis-hexadienedioate (R05300, EC 5.5.1.1). Catalysed by muconate cycloisomerase: LU276_00865.
3-Methyl-cis,cis-hexadienedioate <=> 3-Methylmuconolactone (R09229, EC 5.5.1.1). Catalysed by muconate cycloisomerase: LU276_00865.
